A KEGG organism pathway
Organism: Vibrio lentus (Prokaryotes > Bacteria > other Gammaproteobacteria > Vibrio)
Genes are placed on KEGG's reference pathway by orthology. The organism may not use every step.

[Reactions]
Phosphonoacetaldehyde => Acetaldehyde. Phosphonoacetaldehyde + H2O <=> Acetaldehyde + Orthophosphate (R00747, EC 3.11.1.1). Catalysed by phosphonoacetaldehyde hydrolase: ISX51_20620.
2-Aminoethylphosphonate => Phosphonoacetaldehyde. 2-Aminoethylphosphonate + Pyruvate <=> Phosphonoacetaldehyde + L-Alanine (R04152, EC 2.6.1.37). Catalysed by 2-aminoethylphosphonate-pyruvate transaminase: phnW (ISX51_20610).
(1R)-(2-Amino-1-hydroxyethyl)phosphonate => Phosphonoacetaldehyde. (1R)-(2-Amino-1-hydroxyethyl)phosphonate <=> Phosphonoacetaldehyde + Ammonia (R13195, EC 4.3.1.33). Catalysed by (R)-1-hydroxy-2-aminoethylphosphonate ammonia-lyase: ISX51_20615.

This pathway is Phosphonate and phosphinate metabolism - Vibrio lentus.
KEGG pathway vle00440
Class: Metabolism > Metabolism of other amino acids
